A KEGG organism pathway
Organism: Bacillus velezensis YAU B9601-Y2 (Prokaryotes > Bacteria > Bacilli > Bacillus)
Genes are placed on KEGG's reference pathway by orthology. The organism may not use every step.

Reactions:
* L-Methionine => S-Adenosyl-L-methionine. Orthophosphate + Diphosphate + S-Adenosyl-L-methionine <=> ATP + L-Methionine + H2O (R00177, EC 2.5.1.6). Catalysed by S-adenosylmethionine synthetase: metK (BANAU_2967).
* 3-Dehydroshikimate => 3,5-Dehydroshikimate. 3-Dehydroshikimate + NADP+ <=> 3,5-Dehydroshikimate + NADPH + H+ (R12885, EC 1.1.1.25). Catalysed by shikimate dehydrogenase: aroE5 (BANAU_2548).

This pathway is Biosynthesis of various plant secondary metabolites - Bacillus velezensis YAU B9601-Y2.
KEGG pathway bya00999
Class: Metabolism > Biosynthesis of other secondary metabolites
